Glutamate metabolism in Meiothermus ruber DSM 1279
Subsystem of EMBL GEMs Meiothermus ruber DSM 1279, a genome-scale metabolic model of Meiothermus ruber DSM 1279. It holds 3 reactions and 4 genes.
The model file names no subsystems; reactions are grouped by the subsystem or pathway that their identifiers have in BiGG, VMH, KEGG or MetaCyc, so a group may be only a fragment of its pathway.

1. Glutamine synthetase (GLNS), EC 6.3.1.2
   ATP + L-Glutamate + Ammonium → ADP + L-Glutamine + H+ + Phosphate  (cytosol)
   Genes: WP_013014896.1 or WP_013015087.1

2. Glutamate dehydrogenase  NAD (GLUDxi), EC 1.4.1.4
   L-Glutamate + H2O + NAD+ → 2-Oxoglutarate + H+ + NADH + Ammonium  (cytosol)
   Genes: WP_013012685.1 or WP_013012686.1

3. Glutamate dehydrogenase (NADP) (GLUDy), EC 1.4.1.4
   L-Glutamate + H2O + NADP+ ⇌ 2-Oxoglutarate + H+ + NADPH + Ammonium  (cytosol)
   Genes: WP_013012685.1

Genes: WP_013014896.1, WP_013015087.1, WP_013012685.1, WP_013012686.1